CDP-diacylglycerol biosynthesis in Streptomyces boncukensis

Class: Phospholipid metabolism. Proteins placed by automatic annotation (unreviewed entries).

Sub-pathway: CDP-diacylglycerol from sn-glycerol 3-phosphate
Step 3 of 3: phosphatidate cytidylyltransferase (EC 2.7.7.41). Genes: G5C65_07215 (A0A6G4WT15)
  a 1,2-diacyl-sn-glycero-3-phosphate + CTP + H(+) = a CDP-1,2-diacyl-sn-glycerol + diphosphate [RHEA:16229]
